Pyridoxal 5'-phosphate salvage in Streptomyces hawaiiensis

Class: Cofactor metabolism. Proteins placed by automatic annotation (unreviewed entries).

Sub-pathway: pyridoxal 5'-phosphate from pyridoxine 5'-phosphate
Step 1 of 1: pyridoxal 5'-phosphate synthase (EC 1.4.3.5). Genes: pdxH (CEB94_18115, A0A6G5RFH3)
  pyridoxine 5'-phosphate + O2 = pyridoxal 5'-phosphate + H2O2 [RHEA:15149]
  pyridoxamine 5'-phosphate + O2 + H2O = pyridoxal 5'-phosphate + H2O2 + NH4(+) [RHEA:15817]
